Organism: Crotalus horridus. Proteins placed by automatic annotation (unreviewed entries).

Member: 2-methoxy-6-polyprenyl-1,4-benzoquinol methylase (EC 2.1.1.201). Genes: COQ5 (T1DAE3)
  a 2-methoxy-6-(all-trans-polyprenyl)benzene-1,4-diol + S-adenosyl-L-methionine = a 5-methoxy-2-methyl-3-(all-trans-polyprenyl)benzene-1,4-diol + S-adenosyl-L-homocysteine + H(+) [RHEA:28286]
Member: 3-demethoxyubiquinol 3-hydroxylase (EC 1.14.99.60). Genes: COQ7 (T1DHM9)
  a 5-methoxy-2-methyl-3-(all-trans-polyprenyl)benzene-1,4-diol + AH2 + O2 = a 3-demethylubiquinol + A + H2O [RHEA:50908]
Member: 4-hydroxy-3-polyprenylbenzoate 5-hydroxylase (EC 1.14.15.45); 2-methoxy-6-polyprenylphenol 4-hydroxylase (EC 1.14.15.46). Genes: COQ6 (T1DCP6)
  a 4-hydroxy-3-(all-trans-polyprenyl)benzoate + 2 reduced [2Fe-2S]-[ferredoxin] + O2 + 2 H(+) = a 3,4-dihydroxy-5-(all-trans-polyprenyl)benzoate + 2 oxidized [2Fe-2S]-[ferredoxin] + H2O [RHEA:81195]
  a 2-methoxy-6-(all-trans-polyprenyl)phenol + 2 reduced [2Fe-2S]-[ferredoxin] + O2 + 2 H(+) = a 2-methoxy-6-(all-trans-polyprenyl)benzene-1,4-diol + 2 oxidized [2Fe-2S]-[ferredoxin] + H2O [RHEA:81183]

Pathway: ubiquinone biosynthesis (cofactor biosynthesis) in Crotalus horridus.
